A KEGG organism pathway
Organism: Hemitrygon akajei (red stingray) (Eukaryotes > Animals > other Vertebrates > Cartilaginous fishes)
Projected from a reference pathway through KEGG orthologs, so not all of it need apply to this organism.

Reaction sequence 1 (genes listed for only part of it)
(1) 1-Phosphatidyl-D-myo-inositol => (GlcNAc)1 (Ino-P)1. UDP-N-acetyl-D-glucosamine + 1-Phosphatidyl-D-myo-inositol <=> UDP + G00143 (R05916, EC 2.4.1.198). Catalysed by phosphatidylinositol N-acetylglucosaminyltransferase subunit A: piga (140735642); phosphatidylinositol N-acetylglucosaminyltransferase subunit H: pigh (140725194); phosphatidylinositol N-acetylglucosaminyltransferase subunit C: pigc (140716911); phosphatidylinositol N-acetylglucosaminyltransferase subunit Q: pigq (140735569); phosphatidylinositol N-acetylglucosaminyltransferase subunit P: pigp (140727528); dolichol phosphate-mannose biosynthesis regulatory protein: dpm2 (140731122).
(2) (GlcNAc)1 (Ino-P)1 => (GlcN)1 (Ino-P)1. G00143 + H2O <=> G00144 + Acetate (R05917, EC 3.5.1.89). Catalysed by N-acetylglucosaminylphosphatidylinositol deacetylase: pigl (140731557).
(3) (GlcN)1 (Ino-P)1 => (GlcN)1 (Ino(acyl)-P)1. Reaction R05918. No gene is listed for this step.
(4) (GlcN)1 (Ino(acyl)-P)1 => (GlcN)1 (Ino(acyl)-P)1 (Man)1. Dolichyl phosphate D-mannose + G00145 <=> Dolichyl phosphate + G00146 (R05919, EC 2.4.1.-). Catalysed by GPI mannosyltransferase 1 subunit M: pigm (140713716); GPI mannosyltransferase 1 subunit X: pigx (140724563).
(5) (GlcN)1 (Ino(acyl)-P)1 (Man)1 <=> (GlcN)1 (Ino(acyl)-P)1 (Man)2. G00146 + Dolichyl phosphate D-mannose <=> G13128 + Dolichyl phosphate (R12350, EC 2.4.1.-). Catalysed by GPI mannosyltransferase 2: pigv (140719731).
(6) (GlcN)1 (Ino(acyl)-P)1 (Man)2 <=> (GlcN)1 (Ino(acyl)-P)1 (Man)2 (EtN)1 (P)1. G13128 + Phosphatidylethanolamine <=> G00148 + 1,2-Diacyl-sn-glycerol (R12351, EC 2.7.-.-). Catalysed by GPI ethanolamine phosphate transferase 1: pign (140713774).
(7) (GlcN)1 (Ino(acyl)-P)1 (Man)2 (EtN)1 (P)1 => (GlcN)1 (Ino(acyl)-P)1 (Man)3 (EtN)1 (P)1. Dolichyl phosphate D-mannose + G00148 <=> Dolichyl phosphate + G00149 (R05922, EC 2.4.1.-). Catalysed by GPI mannosyltransferase 3: pigb (140736858).
(8) (GlcN)1 (Ino(acyl)-P)1 (Man)3 (EtN)1 (P)1 => (GlcN)1 (Ino(acyl)-P)1 (Man)3 (EtN)2 (P)2. Phosphatidylethanolamine + G00149 <=> 1,2-Diacyl-sn-glycerol + G13044 (R08107, EC 2.7.-.-). Catalysed by GPI ethanolamine phosphate transferase 2/3 subunit F: pigf (140730373).
(9) (GlcN)1 (Ino(acyl)-P)1 (Man)3 (EtN)2 (P)2 => (GlcN)1 (Ino(acyl)-P)1 (Man)3 (EtN)3 (P)3. Phosphatidylethanolamine + G13044 <=> 1,2-Diacyl-sn-glycerol + G13152 (R12702, EC 2.7.-.-). Catalysed by GPI ethanolamine phosphate transferase 2/3 subunit F: pigf; ethanolamine phosphate transferase 2 subunit G: pigg (140726355).

Reaction sequence 2 (genes listed for only part of it)
(1) C22970 => C22971. C22970 + H2O <=> C22971 + Hexadecanoic acid (R13398, EC 3.-.-.-). Catalysed by GPI inositol-deacylase: pgap1 (140728347).
(2) C22971 => C22963. C22971 + H2O <=> C22963 + Ethanolamine phosphate (R13399, EC 3.1.-.-). Catalysed by ethanolamine phosphate phosphodiesterase: mppe1 (140728385).
(3) C22963 => C22964. Reaction R13394. No gene is listed for this step.
(4) C22964 => C22965. C22964 + Stearoyl-CoA <=> C22965 + CoA (R13396, EC 2.3.1.-). Catalysed by post-GPI attachment to proteins factor 2: pgap2 (140727119).

Further reactions
  Dolichyl phosphate D-mannose + (GlcN)1 (Ino(acyl)-P)1 (Man)3 (EtN)1 (P)1 => (GlcN)1 (Ino(acyl)-P)1 (Man)4 (EtN)1 (P)1. Dolichyl phosphate D-mannose + G00149 <=> Dolichyl phosphate + G00140 (R07129, EC 2.4.1.-). Catalysed by GPI mannosyltransferase 4: 140725641.
  (GlcN)1 (Ino(acyl)-P)1 (Man)4 (EtN)1 (P)1 + Phosphatidylethanolamine => (GlcN)1 (Ino(acyl)-P)1 (Man)4 (EtN)2 (P)2. Phosphatidylethanolamine + G00140 <=> 1,2-Diacyl-sn-glycerol + G00141 (R05923, EC 2.7.-.-). Catalysed by GPI ethanolamine phosphate transferase 2/3 subunit F: pigf.
  (GlcN)1 (Ino(acyl)-P)1 (Man)4 (EtN)2 (P)2 + Phosphatidylethanolamine => (GlcN)1 (Ino(acyl)-P)1 (Man)4 (EtN)3 (P)3. Phosphatidylethanolamine + G00141 <=> 1,2-Diacyl-sn-glycerol + G00151 (R05924, EC 2.7.-.-). Catalysed by GPI ethanolamine phosphate transferase 2/3 subunit F: pigf; ethanolamine phosphate transferase 2 subunit G: pigg.
  C22972 => Hexadecanoic acid + C22966. C22972 + H2O <=> C22966 + Hexadecanoic acid (R12687, EC 3.-.-.-). Catalysed by GPI inositol-deacylase: pgap1.
  (GlcN)1 (Man)3 (EtN)2 (P)2 (protein)1 (Ino-P)1 => (GalNAc)1 (GlcN)1 (Man)3 (EtN)2 (P)2 (protein)1 (Ino-P)1. UDP-N-acetyl-D-galactosamine + G13046 <=> UDP + G13350 (R13390). Catalysed by post-GPI attachment to proteins factor 4: pgap4 (140724464).

Other genes on the map
  gpaa1 (140732470): GPI-anchor transamidase subunit GAA1 [K05289]
  pigk (140736722): GPI-anchor transamidase subunit K [K05290]
  pigs (140731534): GPI-anchor transamidase subunit S [K05291]
  pigt (140735918): GPI-anchor transamidase subunit T [K05292]
  pigu (140736184): GPI-anchor transamidase subunit U [K05293]

This pathway is Glycosylphosphatidylinositol (GPI)-anchor biosynthesis - Hemitrygon akajei (red stingray).
KEGG pathway haka00563
Class: Metabolism > Glycan biosynthesis and metabolism
